Organism: Vitis vinifera
Source: GrapeCyc enzyme list, placed on PMN pathways by enzyme name (computationally predicted pathway/genome database)

Reactions in order:
1. ethanol + NAD+ <=> acetaldehyde + NADH + H+ (EC 1.1.1.1)
   enzyme: alcohol dehydrogenase, encoded by Vitvi18g00444, Vitvi07g04173, Vitvi18g01223, Vitvi18g01226, Vitvi02g00244, Vitvi16g00018, Vitvi04g01670, Vitvi04g01671, Vitvi06g01689, Vitvi06g01690, Vitvi06g01691, Vitvi06g04147, Vitvi16g04020, Vitvi18g00132, Vitvi18g00133

Genes (15): Vitvi18g00444, Vitvi07g04173, Vitvi18g01223, Vitvi18g01226, Vitvi02g00244, Vitvi16g00018, Vitvi04g01670, Vitvi04g01671, Vitvi06g01689, Vitvi06g01690, Vitvi06g01691, Vitvi06g04147, Vitvi16g04020, Vitvi18g00132, Vitvi18g00133

The pathway described above is: acetaldehyde biosynthesis I

Identifier: PWY-6333
Synonyms: anoxic acetaldehyde biosynthesis; flooding related acetaldehyde biosynthesis
Pathway class: Acetaldehyde Biosynthesis
Linked pathways: pyruvate -> glycolysis I (from glucose 6-phosphate)
Evidence in the reference record: experimental
References: PMID 12857811

Summary (from the reference record of this pathway):
Acetaldehyde is one of the products that are released by plants into the atmosphere. This compound is reactive and of immense interest to atmospheric chemists, who are not able to account for large amounts of biogenic acetaldehyde [PMID 19538397]. This pathway describes the biosynthesis of acetaldehyde under flooding conditions. Under these conditions acetaldehyde is primarily emmited from the roots. One source of acetaldehyde is ethanol, which is produced under anoxic conditions. The ethanol is reduced to acetaldehyde by alcohol dehydrogenase enzymes. Another source for acetaldehyde is pyruvate. The roots use glycosis as the main source of ATP under flooding, resulting in pyruvate formation. The pyruvate is decarboxylated by the pyruvate decarboxylase (PDC) to form acetaldehyde. Pyruvic decarboxylase (PDC) is essential for the survival of plants under anaerobic conditions [PMID 8806407]. Sequence comparison of cis-regulating signals of acetaldehyde dehydrogenase (adh) from different species such as Nicotiana tabacum, Pisum sativum and Zea mays showed that a short stretch of the promoter region may be involved in the anaerobic regulation of plant adh genes [PMID 3309331].
